Organism: Verrucosispora sioxanthis. Proteins placed by automatic annotation (unreviewed entries).

Other members. Genes: ENC19_04835 (A0A6M1KVJ4)

Pathway: methylamine degradation (one-carbon metabolism) in Verrucosispora sioxanthis.
